One subsystem of Gut microbiome atlas model msp_1100, a genome-scale metabolic model of unclassified Clostridiales 5 (metagenomic species pangenome msp_1100): 3 reactions.
The model file names no subsystems; reactions are grouped by the subsystem or pathway that their identifiers have in BiGG, VMH, KEGG or MetaCyc, so a group may be only a fragment of its pathway.

1. L-Glutamate racemase, EC 5.1.1.3
   L-Glutamate <=> D-Glutamate  (cytosol)

2. UDP-N-acetylmuramoyl-L-alanine:D-glutamate ligase(ADP-forming), EC 6.3.2.9
   ATP + D-Glutamate + UDP-N-acetylmuramoyl-L-alanine => ADP + Phosphate + H+ + UDP-N-acetylmuramoyl-L-alanyl-D-glutamate  (cytosol)

3. UDP-N-acetylmuramate:L-alanine ligase (ADP-forming), EC 6.3.2.8
   ATP + L-Alanine + UDP-MurNAc => ADP + Phosphate + H+ + UDP-N-acetylmuramoyl-L-alanine  (cytosol)

Subsystem: D-Glutamine and D-glutamate metabolism